A KEGG organism pathway
Organism: Daucus carota (carrot) (Eukaryotes > Plants > Eudicots > Parsley family)
Derived from the reference map by orthology, which does not show that the pathway is active here.

## Reactions
* Pelargonidin => Pelargonidin 3-O-glucoside. Pelargonidin + UDP-glucose <=> Pelargonidin 3-O-glucoside + UDP (R06534, EC 2.4.1.115). Catalysed by anthocyanidin 3-O-glucosyltransferase: 108213096, 108221067, 108225279.
* Cyanidin => Cyanidin 3-O-glucoside. Cyanidin + UDP-glucose <=> Cyanidin 3-O-glucoside + UDP (R06535, EC 2.4.1.115). Catalysed by anthocyanidin 3-O-glucosyltransferase: 108213096, 108221067, 108225279.
* Delphinidin => Delphinidin 3-O-glucoside. Delphinidin + UDP-glucose <=> Delphinidin 3-O-glucoside + UDP (R06536, EC 2.4.1.115). Catalysed by anthocyanidin 3-O-glucosyltransferase: 108213096, 108221067, 108225279.

This pathway is Anthocyanin biosynthesis - Daucus carota (carrot).
KEGG pathway dcr00942
Class: Metabolism > Biosynthesis of other secondary metabolites

Anthocyanidins (aglycones) and anthocyanins (glycosides) are common plant pigments and belong to a structural subclass of flavonoids characterized by a 2-phenylbenzopyrylium unit. They are derived along the flavonoid modification pathways and further separated into three types, pelargonidin, cyanidin, and delphinidin, due to the different number of hydroxyl groups in the phenyl group.
